Kmt5b
Organism: Rattus norvegicus (translated from human by orthology)
Modification: methylation
Protein name: Histone-lysine N-methyltransferase KMT5B

Substrates and sites (the sources may list a subunit or partner of the modifying enzyme):
1. H4c2; Hist1h4m; H4c16: Lys21 [SIGNOR; PMID 24396869]